A KEGG organism pathway
Organism: Microchaete diplosiphon (Prokaryotes > Bacteria > Cyanobacteriota > Microchaete)
The steps and any description are KEGG's general ones. This genome's genes are matched to them by orthology.
Only part of this genome's gene assignments is listed here.

Reaction sequence 1:
Step 1: CO2 + D-Ribulose 1,5-bisphosphate => 3-Phospho-D-glycerate. D-Ribulose 1,5-bisphosphate + CO2 + H2O <=> 2 3-Phospho-D-glycerate (R00024, EC 4.1.1.39). Catalysed by ribulose-bisphosphate carboxylase large chain: rbcL (NIES3275_59400); ribulose-bisphosphate carboxylase small chain: NIES3275_59380.
Step 2: 3-Phospho-D-glycerate => 3-Phospho-D-glyceroyl phosphate. ATP + 3-Phospho-D-glycerate <=> ADP + 3-Phospho-D-glyceroyl phosphate (R01512, EC 2.7.2.3). Catalysed by phosphoglycerate kinase: NIES3275_35470.
Step 3: 3-Phospho-D-glyceroyl phosphate => D-Glyceraldehyde 3-phosphate. D-Glyceraldehyde 3-phosphate + Orthophosphate + NAD+ <=> 3-Phospho-D-glyceroyl phosphate + NADH + H+ (R01061, EC 1.2.1.12, 1.2.1.59). Catalysed by glyceraldehyde 3-phosphate dehydrogenase (phosphorylating): NIES3275_45170; glyceraldehyde-3-phosphate dehydrogenase (NAD(P)+) (phosphorylating): NIES3275_27100. Alternatively: D-Glyceraldehyde 3-phosphate + Orthophosphate + NADP+ <=> 3-Phospho-D-glyceroyl phosphate + NADPH + H+ (R01063, EC 1.2.1.59). Catalysed by glyceraldehyde-3-phosphate dehydrogenase (NAD(P)+) (phosphorylating): NIES3275_27100.
Step 4: D-Glyceraldehyde 3-phosphate <=> Glycerone phosphate (R01015, EC 5.3.1.1). Catalysed by triosephosphate isomerase (TIM): NIES3275_54720.
Step 5: D-Glyceraldehyde 3-phosphate + Glycerone phosphate => D-Fructose 1,6-bisphosphate. D-Fructose 1,6-bisphosphate <=> Glycerone phosphate + D-Glyceraldehyde 3-phosphate (R01068, EC 4.1.2.13). Catalysed by fructose-bisphosphate aldolase, class II: NIES3275_19080; fructose-bisphosphate aldolase, class I: NIES3275_02870.
Step 6: D-Fructose 1,6-bisphosphate => D-Fructose 6-phosphate. D-Fructose 1,6-bisphosphate + H2O <=> D-Fructose 6-phosphate + Orthophosphate (R00762, EC 3.1.3.11). Catalysed by fructose-1,6-bisphosphatase I: NIES3275_43220; fructose-1,6-bisphosphatase II / sedoheptulose-1,7-bisphosphatase: NIES3275_43310.
Step 7: D-Fructose 6-phosphate + D-Glyceraldehyde 3-phosphate <=> D-Erythrose 4-phosphate + D-Xylulose 5-phosphate (R01067, EC 2.2.1.1). Catalysed by transketolase: NIES3275_08020.
Step 8: D-Erythrose 4-phosphate + Glycerone phosphate => Sedoheptulose 1,7-bisphosphate. Sedoheptulose 1,7-bisphosphate <=> Glycerone phosphate + D-Erythrose 4-phosphate (R01829, EC 4.1.2.13). Catalysed by fructose-bisphosphate aldolase, class II: NIES3275_19080; fructose-bisphosphate aldolase, class I: NIES3275_02870.
Step 9: From the product of step 7: D-Erythrose 4-phosphate + D-Fructose 6-phosphate => Sedoheptulose 7-phosphate + D-Glyceraldehyde 3-phosphate. Sedoheptulose 7-phosphate + D-Glyceraldehyde 3-phosphate <=> D-Erythrose 4-phosphate + D-Fructose 6-phosphate (R08575, EC 2.2.1.2). Catalysed by transaldolase: NIES3275_43210, NIES3275_45140, NIES3275_74910.
Step 10: From the product of step 8: Sedoheptulose 1,7-bisphosphate => Sedoheptulose 7-phosphate. Sedoheptulose 1,7-bisphosphate + H2O <=> Sedoheptulose 7-phosphate + Orthophosphate (R01845, EC 3.1.3.11, 3.1.3.37). Catalysed by fructose-1,6-bisphosphatase II / sedoheptulose-1,7-bisphosphatase: NIES3275_43310.
Step 11: Sedoheptulose 7-phosphate + D-Glyceraldehyde 3-phosphate <=> D-Ribose 5-phosphate + D-Xylulose 5-phosphate (R01641, EC 2.2.1.1). Catalysed by transketolase: NIES3275_08020.
Step 12: D-Ribose 5-phosphate <=> D-Ribulose 5-phosphate (R01056, EC 5.3.1.6). Catalysed by ribose 5-phosphate isomerase A: NIES3275_41580.
Step 13: From the product of step 11: D-Xylulose 5-phosphate => D-Ribulose 5-phosphate. D-Ribulose 5-phosphate <=> D-Xylulose 5-phosphate (R01529, EC 5.1.3.1). Catalysed by ribulose-phosphate 3-epimerase: NIES3275_28840.
Step 14: D-Ribulose 5-phosphate => D-Ribulose 1,5-bisphosphate. ATP + D-Ribulose 5-phosphate <=> ADP + D-Ribulose 1,5-bisphosphate (R01523, EC 2.7.1.19). Catalysed by phosphoribulokinase: NIES3275_44980, NIES3275_49550.

Reaction sequence 2:
Step 1: Phosphoenolpyruvate + CO2 => Oxaloacetate. Orthophosphate + Oxaloacetate <=> H2O + Phosphoenolpyruvate + CO2 (R00345, EC 4.1.1.31). Catalysed by phosphoenolpyruvate carboxylase: NIES3275_30500.
Step 2: Oxaloacetate => (S)-Malate. (S)-Malate + NAD+ <=> Oxaloacetate + NADH + H+ (R00342, EC 1.1.1.37). Catalysed by malate dehydrogenase: NIES3275_43120.

This pathway is Carbon fixation in photosynthetic organisms - Microchaete diplosiphon.
KEGG pathway mdp00710
Class: Metabolism > Energy metabolism

Modules complete in this genome:
CAM (Crassulacean acid metabolism), dark (M00168)
Reductive pentose phosphate cycle (Calvin cycle) (M00165)
